# Bradyrhizobium symbiodeficiens A9

Carbohydrate-active enzymes of this genome, by CAZy family (locus or protein name [GenBank protein]).
Taxonomy ID: 1404367
Lineage: cellular organisms; Bacteria; Pseudomonadati; Pseudomonadota; Alphaproteobacteria; Hyphomicrobiales; Nitrobacteraceae; Bradyrhizobium
Glycoside Hydrolases (GH) in 41 proteins; GlycosylTransferases (GT) in 65 proteins; Carbohydrate Esterases (CE) in 5 proteins; Carbohydrate-Binding Modules (CBM) in 7 proteins

GH1 (2): WI604_09225 [WXU30493.1]; WI604_05920 [WXU29877.1]
GH3 (2): WI604_28505 [WXU28066.1]; WI604_15415 (NagZ) [WXU31669.1]
GH5 (1): WI604_02755 [WXU29284.1]
GH10 (1): WI604_26345 [WXU27655.1]
GH13 (4): WI604_26125 [WXU27612.1]; WI604_06680 [WXU30019.1]; WI604_01225 [WXU29006.1]; WI604_01220 [WXU29005.1]
GH15 (1): WI604_06690 [WXU30021.1]
GH16 (1): WI604_29225 [WXU32040.1]
GH17 (1): WI604_15955 [WXU31770.1]
GH17+GT2 (1): WI604_15945 [WXU31768.1]
GH23 (7): WI604_12260 [WXU31076.1]; WI604_15325 [WXU31652.1]; WI604_25295 [WXU27452.1]; WI604_14090 [WXU31920.1]; WI604_13785 [WXU31362.1]; WI604_23590 [WXU27132.1]; WI604_07220 [WXU30120.1]
GH39 (1): WI604_25325 [WXU27458.1]
GH50 (1): WI604_05925 [WXU29878.1]
GH77 (1): WI604_06685 (MalQ) [WXU30020.1]
GH102 (1): WI604_00045 [WXU28784.1]
GH103 (7): WI604_15550 [WXU31695.1]; WI604_07060 [WXU30089.1]; WI604_27180 [WXU27811.1]; WI604_19635 [WXU26402.1]; WI604_25015 [WXU27400.1]; WI604_17285 [WXU25963.1]; WI604_04660 [WXU29641.1]
GH130 (1): WI604_13765 [WXU31359.1]
GH176 (1): WI604_23360 [WXU27091.1]
GHnc (2): WI604_06290 [WXU29948.1]; WI604_25340 [WXU27461.1]
GT1 (1): WI604_08520 [WXU30363.1]
GT2 (14): WI604_05175 [WXU29735.1]; WI604_16895 [WXU25892.1]; WI604_16375 [WXU31941.1]; WI604_28320 [WXU28030.1]; WI604_24950 [WXU27387.1]; WI604_11910 [WXU31011.1]; WI604_10000 [WXU30645.1]; WI604_17185 [WXU25944.1]; WI604_09990 [WXU30643.1]; WI604_25455 [WXU27482.1]; WI604_12560 [WXU31131.1]; WI604_28325 [WXU28031.1]; WI604_28130 [WXU27994.1]; WI604_11635 [WXU30958.1]
GT4 (16): WI604_26120 (fragment) [WXU27611.1]; WI604_25360 [WXU27465.1]; WI604_10435 [WXU30728.1]; WI604_13760 [WXU31358.1]; WI604_25700 [WXU27531.1]; WI604_23370 [WXU27093.1]; WI604_25320 [WXU27457.1]; WI604_25315 [WXU27456.1]; WI604_09920 [WXU30629.1]; WI604_25620 [WXU27515.1]; WI604_25330 [WXU27459.1]; WI604_07310 [WXU30137.1]; WI604_20780 [WXU26609.1]; WI604_10310 [WXU30705.1]; WI604_14485 [WXU31495.1]; WI604_25480 (fragment) [WXU27487.1]
GT5 (3): WI604_23240 (GlgA) [WXU27067.1]; WI604_18725 (GlgA) [WXU26237.1]; WI604_08180 (GlgA) [WXU30298.1]
GT9 (1): WI604_10315 (WaaF) [WXU30706.1]
GT19 (1): WI604_15050 (LpxB) [WXU31600.1]
GT20 (2): WI604_30695 [WXU28474.1]; WI604_16110 [WXU31800.1]
GT26 (2): WI604_25460 [WXU27483.1]; WI604_28345 [WXU28035.1]
GT28 (1): WI604_07485 (MurG) [WXU31882.1]
GT30 (1): WI604_28065 [WXU27981.1]
GT32 (1): WI604_31665 [WXU28653.1]
GT35 (1): WI604_29695 [WXU28286.1]
GT39 (1): WI604_25165 [WXU27427.1]
GT41 (4): WI604_16840 [WXU25881.1]; WI604_11750 [WXU30980.1]; WI604_16835 [WXU25880.1]; WI604_16845 [WXU25882.1]
GT51 (5): WI604_17605 [WXU26026.1]; WI604_21675 [WXU26773.1]; WI604_01430 (MtgA) [WXU29043.1]; WI604_01270 [WXU29014.1]; WI604_16910 (PbpC) [WXU25895.1]
GT119 (1): WI604_07480 (FtsW) [WXU30168.1]
GT121 (1): WI604_10330 [WXU30709.1]
GT139 (1): WI604_25635 [WXU27518.1]
GTnc (7): WI604_10340 [WXU30711.1]; WI604_25705 [WXU27532.1]; WI604_24665 [WXU27334.1]; WI604_10005 [WXU30646.1]; WI604_21850 [WXU26805.1]; WI604_25645 (fragment) [WXU27520.1]; WI604_25695 [WXU27530.1]
CE4 (4): WI604_13590 [WXU31325.1]; WI604_32005 [WXU28716.1]; WI604_18305 [WXU31952.1]; WI604_09300 (PuuE) [WXU30508.1]
CE11 (1): WI604_07520 (LpxC) [WXU30175.1]
CBM48+GH13 (5): WI604_18735 (GlgX) [WXU26239.1]; WI604_06670 (GlgB) [WXU30018.1]; WI604_06660 (TreZ) [WXU30016.1]; WI604_18720 (TreZ) [WXU26236.1]; WI604_06665 (GlgX) [WXU30017.1]
CBM50 (1): WI604_30910 [WXU28513.1]
CBM50+CBM50 (1): WI604_15470 [WXU31680.1]